# C5-Branched dibasic acid metabolism - Flagellimonas oceani
KEGG pathway mut00660
Organism: Flagellimonas oceani (Prokaryotes > Bacteria > Bacteroidota > Flagellimonas)
The steps and any description are KEGG's general ones. This genome's genes are matched to them by orthology.
Class: Metabolism > Carbohydrate metabolism

[Isoleucine biosynthesis, pyruvate => 2-oxobutanoate (module M00535, complete in this genome)]
1. Pyruvate => (R)-2-Methylmalate. Acetyl-CoA + Pyruvate + H2O <=> (R)-2-Methylmalate + CoA (R07399, EC 2.3.3.21). Catalysed by (R)-citramalate synthase: GVT53_08135.
2. (R)-2-Methylmalate <=> 2-Methylmaleate. (R)-2-Methylmalate <=> 2-Methylmaleate + H2O (R03896, EC 4.2.1.35). Catalysed by 3-isopropylmalate/(R)-2-methylmalate dehydratase large subunit: leuC (GVT53_08125); 3-isopropylmalate/(R)-2-methylmalate dehydratase small subunit: leuD (GVT53_08130).
3. 2-Methylmaleate <=> D-erythro-3-Methylmalate. 2-Methylmaleate + H2O <=> D-erythro-3-Methylmalate (R03898, EC 4.2.1.35). Catalysed by 3-isopropylmalate/(R)-2-methylmalate dehydratase large subunit: leuC; 3-isopropylmalate/(R)-2-methylmalate dehydratase small subunit: leuD.
4. D-erythro-3-Methylmalate <=> 2-Oxobutanoate. 2-Oxobutanoate + CO2 + NADH + H+ <=> D-erythro-3-Methylmalate + NAD+ (R00994, EC 1.1.1.85). Catalysed by 3-isopropylmalate dehydrogenase: leuB (GVT53_08140), leuB (GVT53_08480).

[Further reactions]
  Pyruvate => (S)-2-Acetolactate. (S)-2-Acetolactate + CO2 <=> 2 Pyruvate (R00226, EC 2.2.1.6). Catalysed by acetolactate synthase I/II/III large subunit: GVT53_04215, ilvB (GVT53_08170); acetolactate synthase I/III small subunit: ilvN (GVT53_08160).
  Itaconate <=> Itaconyl-CoA. ATP + Itaconate + CoA <=> ADP + Orthophosphate + Itaconyl-CoA (R02404, EC 6.2.1.5). Catalysed by succinyl-CoA synthetase alpha subunit: sucD (GVT53_07365); succinyl-CoA synthetase beta subunit: sucC (GVT53_11445).

[Modules complete in this genome]
  Isoleucine biosynthesis, pyruvate => 2-oxobutanoate (M00535)
